Protoheme biosynthesis in Allosphingosinicella humi

Class: Porphyrin-containing compound metabolism. Proteins placed by automatic annotation (unreviewed entries).

Sub-pathway: protoheme from protoporphyrin-IX
Step 1 of 1: protoporphyrin ferrochelatase (EC 4.98.1.1); coproporphyrin ferrochelatase (EC 4.99.1.9). Genes: hemH (DF286_04655, A0A2U2J1L6)
  heme b + 2 H(+) = protoporphyrin IX + Fe(2+) [RHEA:22584]
  Fe-coproporphyrin III + 2 H(+) = coproporphyrin III + Fe(2+) [RHEA:49572]
